Pathway: Exopolysaccharide biosynthesis - Terrabacter sp. C0L_2
KEGG pathway ted00543
Organism: Terrabacter sp. C0L_2 (Prokaryotes > Bacteria > Actinomycetota > Terrabacter)
The steps and any description are KEGG's general ones. This genome's genes are matched to them by orthology.
Class: Metabolism > Glycan biosynthesis and metabolism

[Genes]
* U5C87_19965: MraY family glycosyltransferase [K02851; EC 2.7.8.33, 2.7.8.35]
* cysE (U5C87_07375): serine O-acetyltransferase [K00640; EC 2.3.1.30]
